# Valine, leucine and isoleucine biosynthesis - Streptomyces alboniger
KEGG pathway salw00290
Organism: Streptomyces alboniger (Prokaryotes > Bacteria > Actinomycetota > Streptomyces)
Projected from a reference pathway through KEGG orthologs, so not all of it need apply to this organism.
Class: Metabolism > Amino acid metabolism

Valine/isoleucine biosynthesis, pyruvate => valine / 2-oxobutanoate => isoleucine (module M00019, complete in this genome)
(1) Pyruvate => (S)-2-Acetolactate. (S)-2-Acetolactate + CO2 <=> 2 Pyruvate (R00226, EC 2.2.1.6). Catalysed by acetolactate synthase I/II/III large subunit: CP975_02590, CP975_06670, CP975_12425, CP975_25310; acetolactate synthase I/III small subunit: ilvN (CP975_25315).
(2) (S)-2-Acetolactate <=> 3-Hydroxy-3-methyl-2-oxobutanoic acid (R05071, EC 1.1.1.86). Catalysed by ketol-acid reductoisomerase: ilvC (CP975_25320).
(3) 3-Hydroxy-3-methyl-2-oxobutanoic acid <=> (R)-2,3-Dihydroxy-3-methylbutanoate. (R)-2,3-Dihydroxy-3-methylbutanoate + NADP+ <=> 3-Hydroxy-3-methyl-2-oxobutanoic acid + NADPH + H+ (R04440, EC 1.1.1.86). Catalysed by ketol-acid reductoisomerase: ilvC.
  Alternative to steps 2-3: (S)-2-Acetolactate => (R)-2,3-Dihydroxy-3-methylbutanoate. (R)-2,3-Dihydroxy-3-methylbutanoate + NADP+ <=> (S)-2-Acetolactate + NADPH + H+ (R04439, EC 1.1.1.86). Catalysed by ketol-acid reductoisomerase: ilvC.
(4) (R)-2,3-Dihydroxy-3-methylbutanoate => 3-Methyl-2-oxobutanoic acid. (R)-2,3-Dihydroxy-3-methylbutanoate <=> 3-Methyl-2-oxobutanoic acid + H2O (R04441, EC 4.2.1.9). Catalysed by dihydroxy-acid dehydratase: CP975_19935.
(5) 3-Methyl-2-oxobutanoic acid => L-Valine. L-Valine + 2-Oxoglutarate <=> 3-Methyl-2-oxobutanoic acid + L-Glutamate (R01214, EC 2.6.1.42). Catalysed by branched-chain amino acid aminotransferase: CP975_05830, CP975_25405.
(6) New starting compound: 2-Oxobutanoate => (S)-2-Aceto-2-hydroxybutanoate. Pyruvate + 2-Oxobutanoate <=> (S)-2-Aceto-2-hydroxybutanoate + CO2 (R08648, EC 2.2.1.6). Catalysed by acetolactate synthase I/II/III large subunit: CP975_02590, CP975_06670, CP975_12425, CP975_25310; acetolactate synthase I/III small subunit: ilvN.
(7) (S)-2-Aceto-2-hydroxybutanoate <=> (R)-3-Hydroxy-3-methyl-2-oxopentanoate (R05069, EC 1.1.1.86). Catalysed by ketol-acid reductoisomerase: ilvC.
(8) (R)-3-Hydroxy-3-methyl-2-oxopentanoate <=> (R)-2,3-Dihydroxy-3-methylpentanoate. (R)-2,3-Dihydroxy-3-methylpentanoate + NADP+ <=> (R)-3-Hydroxy-3-methyl-2-oxopentanoate + NADPH + H+ (R05068, EC 1.1.1.86). Catalysed by ketol-acid reductoisomerase: ilvC.
(9) (R)-2,3-Dihydroxy-3-methylpentanoate => (S)-3-Methyl-2-oxopentanoic acid. (R)-2,3-Dihydroxy-3-methylpentanoate <=> (S)-3-Methyl-2-oxopentanoic acid + H2O (R05070, EC 4.2.1.9). Catalysed by dihydroxy-acid dehydratase: CP975_19935.
(10) (S)-3-Methyl-2-oxopentanoic acid => L-Isoleucine. L-Isoleucine + 2-Oxoglutarate <=> (S)-3-Methyl-2-oxopentanoic acid + L-Glutamate (R02199, EC 2.6.1.42). Catalysed by branched-chain amino acid aminotransferase: CP975_05830, CP975_25405.

Leucine biosynthesis, 2-oxoisovalerate => 2-oxoisocaproate (module M00432, complete in this genome)
(1) 3-Methyl-2-oxobutanoic acid + Acetyl-CoA => alpha-Isopropylmalate. alpha-Isopropylmalate + CoA <=> Acetyl-CoA + 3-Methyl-2-oxobutanoic acid + H2O (R01213, EC 2.3.3.13). Catalysed by 2-isopropylmalate synthase: leuA (CP975_11400), CP975_25450, CP975_33840.
(2) alpha-Isopropylmalate <=> (2R,3S)-3-Isopropylmalate. alpha-Isopropylmalate <=> 2-Isopropylmaleate + H2O (R03968, EC 4.2.1.33). Catalysed by 3-isopropylmalate/(R)-2-methylmalate dehydratase large subunit: leuC (CP975_25620); 3-isopropylmalate/(R)-2-methylmalate dehydratase small subunit: leuD (CP975_25625). Then: (2R,3S)-3-Isopropylmalate <=> 2-Isopropylmaleate + H2O (R04001, EC 4.2.1.33). Catalysed by 3-isopropylmalate/(R)-2-methylmalate dehydratase large subunit: leuC; 3-isopropylmalate/(R)-2-methylmalate dehydratase small subunit: leuD.
(3) (2R,3S)-3-Isopropylmalate => 4-Methyl-2-oxopentanoate. (2R,3S)-3-Isopropylmalate + NAD+ <=> (2S)-2-Isopropyl-3-oxosuccinate + NADH + H+ (R04426, EC 1.1.1.85). Catalysed by 3-isopropylmalate dehydrogenase: CP975_25400. Then: 4-Methyl-2-oxopentanoate + CO2 <=> (2S)-2-Isopropyl-3-oxosuccinate (R01652). Non-enzymatic.

Isoleucine biosynthesis, pyruvate => 2-oxobutanoate (module M00535, partly present)
(1) Pyruvate => (R)-2-Methylmalate. Reaction R07399. No gene is listed for this step.
(2) (R)-2-Methylmalate => 2-Methylmaleate. (R)-2-Methylmalate <=> 2-Methylmaleate + H2O (R03896, EC 4.2.1.35). Catalysed by 3-isopropylmalate/(R)-2-methylmalate dehydratase large subunit: leuC; 3-isopropylmalate/(R)-2-methylmalate dehydratase small subunit: leuD.
(3) 2-Methylmaleate => D-erythro-3-Methylmalate. 2-Methylmaleate + H2O <=> D-erythro-3-Methylmalate (R03898, EC 4.2.1.35). Catalysed by 3-isopropylmalate/(R)-2-methylmalate dehydratase large subunit: leuC; 3-isopropylmalate/(R)-2-methylmalate dehydratase small subunit: leuD.
(4) D-erythro-3-Methylmalate => 2-Oxobutanoate. 2-Oxobutanoate + CO2 + NADH + H+ <=> D-erythro-3-Methylmalate + NAD+ (R00994, EC 1.1.1.85). Catalysed by 3-isopropylmalate dehydrogenase: CP975_25400.

Further reactions
  L-Threonine => 2-Oxobutanoate. L-Threonine <=> 2-Oxobutanoate + Ammonia (R00996, EC 4.3.1.19). Catalysed by threonine dehydratase: CP975_22230.
  3-Methyl-2-oxobutanoic acid <=> L-Valine. L-Valine + Pyruvate <=> 3-Methyl-2-oxobutanoic acid + L-Alanine (R01215, EC 2.6.1.66). Catalysed by alanine-synthesizing transaminase: CP975_22330, CP975_29255.
  L-Leucine <=> 4-Methyl-2-oxopentanoate. L-Leucine + 2-Oxoglutarate <=> 4-Methyl-2-oxopentanoate + L-Glutamate (R01090, EC 2.6.1.42). Catalysed by branched-chain amino acid aminotransferase: CP975_05830, CP975_25405.

Modules complete in this genome
  Valine/isoleucine biosynthesis, pyruvate => valine / 2-oxobutanoate => isoleucine (M00019)
  Isoleucine biosynthesis, threonine => 2-oxobutanoate => isoleucine (M00570)
  Leucine biosynthesis, 2-oxoisovalerate => 2-oxoisocaproate (M00432)
